A KEGG organism pathway
Organism: Acinetobacter defluvii (Prokaryotes > Bacteria > other Gammaproteobacteria > Acinetobacter)
The steps and any description are KEGG's general ones. This genome's genes are matched to them by orthology.

## Reactions
L-Glutamate => L-Glutamyl 5-phosphate. ATP + L-Glutamate <=> ADP + L-Glutamyl 5-phosphate (R00239, EC 2.7.2.11). Catalysed by glutamate 5-kinase: DJ533_12180.
L-Glutamyl 5-phosphate => L-Glutamate 5-semialdehyde. L-Glutamate 5-semialdehyde + Orthophosphate + NADP+ <=> L-Glutamyl 5-phosphate + NADPH + H+ (R03313, EC 1.2.1.41). Catalysed by glutamate-5-semialdehyde dehydrogenase: DJ533_16345.

The pathway described above: Carbapenem biosynthesis - Acinetobacter defluvii
KEGG pathway adv00332
Class: Metabolism > Biosynthesis of other secondary metabolites

Carbapenems are broad-spectrum beta-lactam antibiotics, which are often considered as the antibiotics of last resort. A naturally occurring carbapenem, thienamycin, was first discovered in Streptomyces cattleya. This diagram shows how a simple carbapenem, carbapenem-3-carboxylate, is synthesized from malonyl-CoA and pyrroline-5-carboxylate. For structurally complex carbapenems, such as thienamycin, olivanic acid, epi-thienamycin and carbapenems of the OA-6129 group, uncertainty remains about the mechanism and timing for the inversion of the C-5 carbapenam bridgehead, the desaturation of the C-2/C-3 bond and the attachment of the C-2 and C-6 side chains.
